# Glycosaminoglycan biosynthesis - heparan sulfate / heparin - Micromys minutus (European harvest mouse)
KEGG pathway mmiu00534
Organism: Micromys minutus (European harvest mouse)
Derived from the reference map by orthology, which does not show that the pathway is active here.
Only part of this genome's gene assignments is listed here.
Class: Metabolism > Glycan biosynthesis and metabolism

Reactions
  (Xyl)1 (Ser)1 => (Gal)1 (Xyl)1 (Ser)1. UDP-D-galactose + G00154 <=> UDP + G00155 (R05926, EC 2.4.1.133). Catalysed by xylosylprotein 4-beta-galactosyltransferase: B4GALT7 (308433167).
  (Gal)2 (GlcA)1 (GlcNAc)1 (Xyl)1 (Ser)1 => (Gal)2 (GlcA)2 (GlcNAc)1 (Xyl)1 (Ser)1. UDP-D-glucuronate + G00162 <=> UDP + G00163 (R05935, EC 2.4.1.225). Catalysed by glucuronyl/N-acetylglucosaminyl transferase EXT2: EXT2 (308431640).
  G00164 + UDP-D-glucuronate <=> G00165 + UDP (R10138, EC 2.4.1.225). Catalysed by glucuronyl/N-acetylglucosaminyl transferase EXT2: EXT2.
  G00165 + UDP-N-acetyl-D-glucosamine <=> G13062 + UDP (R10139, EC 2.4.1.224). Catalysed by glucuronyl/N-acetylglucosaminyl transferase EXT2: EXT2.

Other genes on the map
  HS3ST3A1 (308425815): [heparan sulfate]-glucosamine 3-sulfotransferase 3 [K07809; EC 2.8.2.30]
  HS3ST3B1 (308425926): [heparan sulfate]-glucosamine 3-sulfotransferase 3 [K07809; EC 2.8.2.30]

Modules complete in this genome
  Glycosaminoglycan biosynthesis, heparan sulfate backbone (M00059)
